Organism: Mammaliicoccus stepanovicii. Proteins placed by automatic annotation (unreviewed entries).

Sub-pathway: 4-methyl-5-(2-phosphoethyl)-thiazole from 5-(2-hydroxyethyl)-4-methylthiazole
Step 1 of 1: hydroxyethylthiazole kinase (EC 2.7.1.50). Genes: thiM (SAMEA4384403_00664, A0A239YQR8)
  5-(2-hydroxyethyl)-4-methylthiazole + ATP = 4-methyl-5-(2-phosphooxyethyl)-thiazole + ADP + H(+) [RHEA:24212]

Sub-pathway: thiamine phosphate from 4-amino-2-methyl-5-diphosphomethylpyrimidine and 4-methyl-5-(2-phosphoethyl)-thiazole
Step 1 of 1: thiamine phosphate synthase (EC 2.5.1.3). Genes: thiE (SAMEA4384403_00665, A0A239YQS8)
  2-(2-carboxy-4-methylthiazol-5-yl)ethyl phosphate + 4-amino-2-methyl-5-(diphosphooxymethyl)pyrimidine + 2 H(+) = thiamine phosphate + CO2 + diphosphate [RHEA:47848]
  2-[(2R,5Z)-2-carboxy-4-methylthiazol-5(2H)-ylidene]ethyl phosphate + 4-amino-2-methyl-5-(diphosphooxymethyl)pyrimidine + 2 H(+) = thiamine phosphate + CO2 + diphosphate [RHEA:47844]
  4-methyl-5-(2-phosphooxyethyl)-thiazole + 4-amino-2-methyl-5-(diphosphooxymethyl)pyrimidine + H(+) = thiamine phosphate + diphosphate [RHEA:22328]

Not placed at a step:
Member: tRNA uracil 4-sulfurtransferase (EC 2.8.1.4). Genes: thiI (SAMEA4384403_01028, A0A239Z1S4)
  [ThiI sulfur-carrier protein]-S-sulfanyl-L-cysteine + a uridine in tRNA + 2 reduced [2Fe-2S]-[ferredoxin] + ATP + H(+) = [ThiI sulfur-carrier protein]-L-cysteine + a 4-thiouridine in tRNA + 2 oxidized [2Fe-2S]-[ferredoxin] + AMP + diphosphate [RHEA:24176]
  [ThiS sulfur-carrier protein]-C-terminal Gly-Gly-AMP + S-sulfanyl-L-cysteinyl-[cysteine desulfurase] + AH2 = [ThiS sulfur-carrier protein]-C-terminal-Gly-aminoethanethioate + L-cysteinyl-[cysteine desulfurase] + A + AMP + 2 H(+) [RHEA:43340]
Member: aminopyrimidine aminohydrolase (EC 3.5.99.2). Genes: tenA (SAMEA4384403_00662, A0A239YQR5)
  4-amino-5-aminomethyl-2-methylpyrimidine + H2O = 4-amino-5-hydroxymethyl-2-methylpyrimidine + NH4(+) [RHEA:31799]
  thiamine + H2O = 5-(2-hydroxyethyl)-4-methylthiazole + 4-amino-5-hydroxymethyl-2-methylpyrimidine + H(+) [RHEA:17509]

Pathway: thiamine diphosphate biosynthesis (cofactor biosynthesis) in Mammaliicoccus stepanovicii.
